Chlorella Ohadii GEM (fayazsoleymani/c_ohadii_GEM): diacylglycerol synthesis, chloroplast
Organism: Chlorella ohadii
6 reactions and 2 genes.

reaction | equation | compartment | EC | gene rule | PMID
dRXN_PAP_h1_CHLOROPLAST: phosphatic acid phosphatase | [GP1001] PA(16:0/16:0), prokaryotic + H2O -> [GL0201] DG(16:0/16:0), prokaryotic + phosphate | chloroplast | - | KAI7842352.1 or KAI7843901.1 | -
dRXN_PAP_h2_CHLOROPLAST: phosphatic acid phosphatase | [GP1001] PA(18:1(9Z)/16:0), prokaryotic + H2O -> [GL0201] DG(18:1(9Z)/16:0), prokaryotic + phosphate | chloroplast | - | KAI7842352.1 or KAI7843901.1 | -
dRXN_PAP_h1_MITOCHONDRION: phosphatic acid phosphatase_mitochondrion | H2O + [GP1001] PA(16:0/16:0), prokaryotic -> phosphate + [GL0201] DG(16:0/16:0), prokaryotic | mitochondrion | - | KAI7843901.1 | -
dRXN_PAP_h2_MITOCHONDRION: phosphatic acid phosphatase_mitochondrion | H2O + [GP1001] PA(18:1(9Z)/16:0), prokaryotic -> phosphate + [GL0201] DG(18:1(9Z)/16:0), prokaryotic | mitochondrion | - | KAI7843901.1 | -
PAP_h1: phosphatic acid phosphatase | [GP1001] PA(16:0/16:0), prokaryotic + H2O -> [GL0201] DG(16:0/16:0), prokaryotic + phosphate | chloroplast | - | KAI7842352.1 or KAI7843901.1 | - Closed in the default model.
PAP_h2: phosphatic acid phosphatase | [GP1001] PA(18:1(9Z)/16:0), prokaryotic + H2O -> [GL0201] DG(18:1(9Z)/16:0), prokaryotic + phosphate | chloroplast | - | KAI7842352.1 or KAI7843901.1 | - Closed in the default model.

Genes: KAI7842352.1, KAI7843901.1